Lipoprotein biosynthesis (diacylglyceryl transfer) in Sulfobacillus harzensis

Class: Protein modification. Proteins placed by automatic annotation (unreviewed entries).

Member: phosphatidylglycerol--prolipoprotein diacylglyceryl transferase (EC 2.5.1.145). Genes: lgt (HIJ39_07095, A0A7Y0Q293)
  L-cysteinyl-[prolipoprotein] + a 1,2-diacyl-sn-glycero-3-phospho-(1'-sn-glycerol) = an S-1,2-diacyl-sn-glyceryl-L-cysteinyl-[prolipoprotein] + sn-glycerol 1-phosphate + H(+) [RHEA:56712]
